# Flagellar assembly - Xanthomonas theicola
KEGG pathway xth02040
Organism: Xanthomonas theicola (Prokaryotes > Bacteria > other Gammaproteobacteria > Xanthomonas)
The steps and any description are KEGG's general ones. This genome's genes are matched to them by orthology.
Only part of this genome's gene assignments is listed here.
Class: Cellular Processes > Cell motility

Genes
flgA (G4Q83_04295): flagellar basal body P-ring formation protein FlgA [K02386]
flgB (G4Q83_04285): flagellar basal-body rod protein FlgB [K02387]
flgC (G4Q83_04280): flagellar basal-body rod protein FlgC [K02388]
flgD (G4Q83_04275): flagellar basal-body rod modification protein FlgD [K02389]
flgG (G4Q83_04260): flagellar basal-body rod protein FlgG [K02392]
flgH (G4Q83_04255): flagellar L-ring protein FlgH [K02393]
G4Q83_04250: flagellar basal body P-ring protein FlgI [K02394]
flgJ (G4Q83_04245): peptidoglycan hydrolase FlgJ [K02395]
flgK (G4Q83_04240): flagellar hook-associated protein 1 [K02396]
flgL (G4Q83_04235): flagellar hook-associated protein 3 FlgL [K02397]
flgM (G4Q83_04300): negative regulator of flagellin synthesis FlgM [K02398]
flhA (G4Q83_04970): flagellar biosynthesis protein FlhA [K02400]
flhB (G4Q83_04975): flagellar biosynthesis protein FlhB [K02401]
fliD (G4Q83_09275): flagellar hook-associated protein 2 [K02407]
fliE (G4Q83_09395): flagellar hook-basal body complex protein FliE [K02408]
fliF (G4Q83_09400): flagellar M-ring protein FliF [K02409]
fliG (G4Q83_09405): flagellar motor switch protein FliG [K02410]
G4Q83_09415: FliI/YscN family ATPase [K02412; EC 7.4.2.8]
fliJ (G4Q83_09420): flagellar protein FliJ [K02413]
G4Q83_09430: flagellar basal body protein FliL [K02415]
fliM (G4Q83_09435): flagellar motor switch protein FliM [K02416]
fliN (G4Q83_09440): flagellar motor switch protein FliN [K02417]
fliO (G4Q83_09445): flagellar protein FliO/FliZ [K02418]
fliP (G4Q83_09450): flagellar biosynthesis protein FliP [K02419]
fliR (G4Q83_09460): flagellar biosynthesis protein FliR [K02421]
fliS (G4Q83_09280): flagellar secretion chaperone FliS [K02422]
motD (G4Q83_04930): chemotaxis protein MotB [K02557]
motB (G4Q83_20500): chemotaxis protein MotB [K02557]
rpoD (G4Q83_16065): RNA polymerase primary sigma factor [K03086]
G4Q83_05735: RNA polymerase factor sigma-54 [K03092]
